A KEGG organism pathway
Organism: Metarhizium acridum (Eukaryotes > Fungi > Ascomycetes > Sordariomycetes)
Derived from the reference map by orthology, which does not show that the pathway is active here.

Genes:
J3458_019154 (19244327): ATP-binding cassette, subfamily A (ABC1), member 3 [K05643]
J3458_000750 (19249046): ATP-binding cassette, subfamily A (ABC1), member 3 [K05643]
MDL1_1 (19252879): ATP-binding cassette, subfamily B (MDR/TAP), member 10 [K05657]
J3458_004182 (19246168): ATP-binding cassette, subfamily B (MDR/TAP), member 1 [K05658; EC 7.6.2.2]
HST6_1 (19246692): ATP-binding cassette, subfamily B (MDR/TAP), member 1 [K05658; EC 7.6.2.2]
J3458_007271 (19248008): ATP-binding cassette, subfamily B (MDR/TAP), member 1 [K05658; EC 7.6.2.2]
J3458_009568 (19250210): ATP-binding cassette, subfamily B (MDR/TAP), member 1 [K05658; EC 7.6.2.2]
J3458_012314 (19252557): ATP-binding cassette, subfamily B (MDR/TAP), member 1 [K05658; EC 7.6.2.2]
BEA3_1 (19253570): ATP-binding cassette, subfamily B (MDR/TAP), member 1 [K05658; EC 7.6.2.2]
ATM1 (19245814): ATP-binding cassette, subfamily B (MDR/TAP), member 7 [K05662]
J3458_014468 (19246781): ATP-binding cassette, subfamily C (CFTR/MRP), member 1 [K05665; EC 7.6.2.3]
YCF1_1 (19246808): ATP-binding cassette, subfamily C (CFTR/MRP), member 1 [K05665; EC 7.6.2.3]
J3458_019739 (19249190): ATP-binding cassette, subfamily C (CFTR/MRP), member 1 [K05665; EC 7.6.2.3]
ADP1_1 (19246189): ATP-binding cassette, subfamily G (WHITE), member 2 [K05681]
J3458_008766 (19253934): ATP-binding cassette, subfamily G (WHITE), member 2 [K05681]
SNQ2_4 (19245537): ATP-binding cassette, subfamily G (WHITE), member 2, PDR [K08711]
CDR1_1 (19245847): ATP-binding cassette, subfamily G (WHITE), member 2, PDR [K08711]
J3458_012963 (19246478): ATP-binding cassette, subfamily G (WHITE), member 2, PDR [K08711]
SNQ2_1 (19249119): ATP-binding cassette, subfamily G (WHITE), member 2, PDR [K08711]
J3458_000215 (19252282): ATP-binding cassette, subfamily G (WHITE), member 2, PDR [K08711]
J3458_020231 (19253351): ATP-binding cassette, subfamily G (WHITE), member 2, PDR [K08711]
J3458_022219 (19253911): ATP-binding cassette, subfamily G (WHITE), member 2, PDR [K08711]

This pathway is ABC transporters - Metarhizium acridum.
KEGG pathway maw02010
Class: Environmental Information Processing > Membrane transport

The ATP-binding cassette (ABC) transporters form one of the largest known protein families, and are widespread in bacteria, archaea, and eukaryotes. They couple ATP hydrolysis to active transport of a wide variety of substrates such as ions, sugars, lipids, sterols, peptides, proteins, and drugs. The structure of a prokaryotic ABC transporter usually consists of three components; typically two integral membrane proteins each having six transmembrane segments, two peripheral proteins that bind and hydrolyze ATP, and a periplasmic (or lipoprotein) substrate-binding protein. Many of the genes for the three components form operons as in fact observed in many bacterial and archaeal genomes. On the other hand, in a typical eukaryotic ABC transporter, the membrane spanning protein and the ATP-binding protein are fused, forming a multi-domain protein with the membrane-spanning domain (MSD) and the nucleotide-binding domain (NBD).
